A KEGG organism pathway
Organism: Paralichthys olivaceus (Japanese flounder) (Eukaryotes > Animals > Fishes > other Teleostei)
The steps and any description are KEGG's general ones. This genome's genes are matched to them by orthology.

Interactions and regulation (reference wiring, genes placed by orthology):
* gsk3ba inhibits ccnd1 group (ccnd1, ccnd2a, ccnd3, 109642994 [CCND1], 109632688 [CCND2]) by phosphorylation.
* The complex of rbl2/rbl1 + e2f5/e2f4/109636836 [E2F4_5] + tfdp1 represses expression of myca/mych.
* myca/mych inhibits zbtb17.
* zbtb17 induces expression of cdkn2.
* cdkn2 inhibits the complex of cdk4/cdk21/cdk6 + ccnd1 group.
* The complex of cdk4/cdk21/cdk6 + ccnd1 group inhibits rbl2/rbl1 and rb1 by phosphorylation.
* rbl2/rbl1 dissociates from the complex of tfdp1 + e2f5/e2f4/109636836 [E2F4_5].
* rb1 dissociates from the complex of tfdp1 + e2f1/e2f2/e2f3.
* The complex of tfdp1 + e2f1/e2f2/e2f3 induces expression of ccne1/ccne2/109640569 [CCNE].
* The complex of smad4a group (smad4a, smad10a, smad10b, 109642417 [SMAD4]) + smad2 group (smad2, smad3b, 109633657 [SMAD2], 109637282 [SMAD3]) induces expression of cdkn2 and cdkn1a/cdkn1d.
* The complex of smad4a group + smad2 group represses expression of myca/mych.
* cdkn1a/cdkn1d inhibits the complex of cdk4/cdk21/cdk6 + ccnd1 group, the complex of cdk2 + ccne1/ccne2/109640569 [CCNE] and the complex of cdk2 + ccna2/ccna1.
* The complex of cdk2 + ccne1/ccne2/109640569 [CCNE] inhibits cdkn1bb group (cdkn1bb, cdkn1cb, cdkn1ca, 109632735 [CDKN1B]) and rb1 by phosphorylation.
* cdkn1bb group binds the complex of cdk4/cdk21/cdk6 + ccnd1 group.
* cdkn1bb group inhibits the complex of cdk2 + ccna2/ccna1.
* The complex of cdk2 + ccna2/ccna1 inhibits cdc6, rb1, e2f1/e2f2/e2f3 and fzr1b/fzr1a/109638664 [CDH1] by phosphorylation.
* tgfb1a group (tgfb1a, tgfb5, tgfb2, tgfb3, 109636158 [TGFB3]) indirectly activates smad2 group.
* The complex of skp1/cul1/rbx1 + skp2 inhibits cdkn1bb group and cdkn1a/cdkn1d by ubiquitination.
* mdm2 inhibits rb1 and tp53.
* tp53 induces expression of cdkn1a/cdkn1d and gadd45b group (gadd45b, gadd45aa, gadd45ga, gadd45ab, 109636370 [GADD45], 109643194 [GADD45]).
* gadd45b group activates pcna.
* gadd45b group inhibits ccnb1 group (ccnb1, ccnb2, ccnp, ccnb3).
* pcna inhibits the complex of cdk4/cdk21/cdk6 + ccnd1 group.
* crebbpa group (crebbpa, ep300b, ep300a, crebbpb) activates tp53.
* prkdc activates tp53 by phosphorylation.
* atm/atr activates tp53 and chek1/chek2 by phosphorylation.
* chek1/chek2 activates tp53 by phosphorylation.
* chek1/chek2 inhibits cdc25b by phosphorylation.
* cdc25b activates cdk1 by dephosphorylation.
* ttk activates mad1l1 by phosphorylation.
* mad1l1 activates mad2l1/mad2l2.
* cdkn2d inhibits the complex of cdk4/cdk21/cdk6 + ccnd1 group.
* bub1 binds bub3.
* ywhaq group (ywhaq, ywhaba, ywhae1, ywhag1, ywhag2, 109632163 [YWHAB_Q_Z], 109635138 [YWHAB_Q_Z], 109638824 [YWHAB_Q_Z], 109635855 [YWHAE]) binds cdc25b.
* The complex of bub1bb + mad2l1/mad2l2 + bub3 inhibits anapc1 group (anapc1, anapc2, cdc27, anapc4, anapc5, cdc16, anapc7, cdc23, anapc10, anapc11, cdc26, anapc13, anapc15, anapc16).
* The complex of cdc20/cdc20b + anapc1 group inhibits pttg1 by ubiquitination.
* The complex of cdc20/cdc20b + anapc1 group indirectly activates the complex of fzr1b/fzr1a/109638664 [CDH1] + anapc1 group.
* pttg1 inhibits espl1.
* espl1 inhibits the complex of smc3 + stag1a group (stag1a, stag2b, 109628708 [STAG1_2], 109626259 [STAG1_2], 109637927 [STAG1_2]) + rad21b/rad21l1/109632191 [SCC1] + smc1a/smc1b.
* The complex of fzr1b/fzr1a/109638664 [CDH1] + anapc1 group inhibits plk1 by ubiquitination.
* plk1 activates cdc25b by phosphorylation.
* plk1 inhibits pkmyt1 by phosphorylation.
* pkmyt1 inhibits cdk1 by phosphorylation.
* The complex of cdk7 + ccnh activates cdk1 and cdk2 by phosphorylation.
* The complex of cdk1 + ccna2/ccna1 phosphorylates rb1.
* The complex of cdk1 + ccnb1 group activates plk1 by phosphorylation.
* The complex of skp1/cul1/rbx1 + skp2 inhibits the complex of cdk2 + ccne1/ccne2/109640569 [CCNE] by ubiquitination.
* abl1 binds rb1.
* hdac2/hdac1/109628055 [HDAC1_2] binds rb1.
* wee1/wee2 inhibits cdk1 by phosphorylation.
* The complex of fbxo5 + anapc1 group inhibits fzr1b/fzr1a/109638664 [CDH1].
* cdc14b/cdc14ab/109643886 [CDC14] activates the complex of fzr1b/fzr1a/109638664 [CDH1] + anapc1 group by dephosphorylation.
* tp53 represses expression of cdkn1a/cdkn1d.
* cdkn1a/cdkn1d indirectly inhibits fbxo5.

Genes:
* ccnd1 (109625110): G1/S-specific cyclin-D1 [K04503]
* 109642994: G1/S-specific cyclin-D1 [K04503]
* 109632688: G1/S-specific cyclin-D2 [K10151]
* ccnd2a (109623974): G1/S-specific cyclin-D2 [K10151]
* ccnd3 (109629233): G1/S-specific cyclin-D3 [K10152]
* cdk4 (109629352): cyclin-dependent kinase 4 [K02089; EC 2.7.11.22]
* cdk21 (109634060): cyclin-dependent kinase 4-like [K02091; EC 2.7.11.22]
* cdk6 (109631907): cyclin-dependent kinase 6 [K02091; EC 2.7.11.22]
* rb1 (109628702): retinoblastoma-associated protein isoform X1 [K06618]
* rbl2 (109624795): retinoblastoma-like protein 2 isoform X1 [K04681]
* rbl1 (109645359): retinoblastoma-like protein 1 [K04681]
* rbl2 (109646631): retinoblastoma-like protein 2 [K16332]
* abl1 (109626307): tyrosine-protein kinase ABL1-like isoform X1 [K06619; EC 2.7.10.2]
* hdac2 (109632588): histone deacetylase 2 [K06067; EC 3.5.1.98]
* hdac1 (109631851): probable histone deacetylase 1-B isoform X1 [K06067; EC 3.5.1.98]
* 109628055: probable histone deacetylase 1-B [K06067; EC 3.5.1.98]
* e2f1 (109630589): transcription factor E2F1-like [K17454]
* e2f2 (109628156): transcription factor E2F2 [K09389]
* e2f3 (109631749): transcription factor E2F3-like isoform X1 [K06620]
* e2f3 (109632164): transcription factor E2F3 [K06620]
* e2f5 (109637755): transcription factor E2F5-like [K04682]
* e2f4 (109624347): transcription factor E2F4 [K04682]
* 109636836: transcription factor E2F5-like [K04682]
* tfdp1 (109631414): transcription factor Dp-1 isoform X1 [K04683]
* gsk3ba (109631323): glycogen synthase kinase-3 beta isoform X1 [K03083; EC 2.7.11.26]
* tgfb1a (109630415): transforming growth factor beta-1-like [K13375]
* tgfb5 (109642431): transforming growth factor beta-2-like [K13376]
* tgfb2 (109631969): transforming growth factor beta-2 [K13376]
* tgfb3 (109628154): transforming growth factor beta-3 [K13377]
* 109636158: transforming growth factor beta-3 [K13377]
* 109633657: mothers against decapentaplegic homolog 2-like [K04500]
* smad2 (109626315): mothers against decapentaplegic homolog 2 isoform X1 [K04500]
* 109637282: mothers against decapentaplegic homolog 3 [K23605]
* smad3b (109624649): mothers against decapentaplegic homolog 3 [K23605]
* 109642417: mothers against decapentaplegic homolog 4 [K04501]
* smad4a (109626289): mothers against decapentaplegic homolog 4 [K04501]
* smad10a (109641002): mothers against decapentaplegic homolog 4 [K04501]
* smad10b (109643214): mothers against decapentaplegic homolog 4 [K04501]
* myca (109629885): myc proto-oncogene protein [K04377]
* mych (109642921): transcriptional regulator Myc-2-like [K04377]
* zbtb17 (109630484): LOW QUALITY PROTEIN: zinc finger and BTB domain-containing protein 17 [K10500]
* cdkn2 (109638248): cyclin-dependent kinase 4 inhibitor B-like [K04685]
* cdkn2d (109627635): cyclin-dependent kinase 4 inhibitor D [K06623]
* 109632735: cyclin-dependent kinase inhibitor 1B-like [K06624]
* cdkn1bb (109624669): cyclin-dependent kinase inhibitor 1B [K06624]
* cdkn1cb (109623951): cyclin-dependent kinase inhibitor 1C-like [K09993]
* cdkn1ca (109637230): cyclin-dependent kinase inhibitor 1-like [K09993]
* cdkn1a (109629024): LOW QUALITY PROTEIN: cyclin-dependent kinase inhibitor 1-like [K06625]
* cdkn1d (109632907): cyclin-dependent kinase inhibitor 1-like [K06625]
* 109640569: G1/S-specific cyclin-E2-like [K06626]
* ccne1 (109625045): G1/S-specific cyclin-E1 [K06626]
* ccne2 (109645281): G1/S-specific cyclin-E2-like [K06626]
* cdk2 (109629344): cyclin-dependent kinase 2 [K02206; EC 2.7.11.22]
* skp1 (109635809): S-phase kinase-associated protein 1 [K03094]
* cul1 (109645364): cullin-1 [K03347]
* rbx1 (109643626): E3 ubiquitin-protein ligase RBX1 [K03868; EC 2.3.2.32]
* skp2 (109647460): S-phase kinase-associated protein 2 [K03875]
* ccna2 (109640437): cyclin-A2 [K06627]
* ccna1 (109635759): cyclin-A1 isoform X1 [K06627]
* cdc6 (109641852): cell division control protein 6 homolog [K02213]
* cdt1 (109639883): DNA replication factor Cdt1 isoform X1 [K10727]
* orc1 (109643780): origin recognition complex subunit 1 [K02603]
* orc2 (109644328): origin recognition complex subunit 2 [K02604]
* orc3 (109627791): origin recognition complex subunit 3 isoform X1 [K02605]
* orc4 (109639036): origin recognition complex subunit 4 [K02606]
* orc5 (109642846): origin recognition complex subunit 5 [K02607]
* mcm2 (109643130): DNA replication licensing factor MCM2 [K02540; EC 5.6.2.3]
* mcm3 (109632580): DNA replication licensing factor MCM3 [K02541; EC 5.6.2.3]
* mcm4 (109646138): DNA replication licensing factor MCM4 [K02212; EC 5.6.2.3]
* 109647511: DNA replication licensing factor mcm5-like [K02209; EC 5.6.2.3]
* mcm5 (109645694): DNA replication licensing factor mcm5-like [K02209; EC 5.6.2.3]
* mcm6 (109646575): DNA replication licensing factor MCM6 [K02542; EC 5.6.2.3]
* mcm7 (109646121): DNA replication licensing factor MCM7 [K02210; EC 5.6.2.3]
* cdc45 (109637017): cell division control protein 45 homolog [K06628]
* ticrr (109624536): treslin [K26117]
* mtbp (109631954): mdm2-binding protein [K26116]
* cdc7 (109639327): cell division cycle 7-related protein kinase isoform X1 [K02214; EC 2.7.11.1]
* dbf4 (109633450): protein DBF4 homolog A [K06629]
* dbf4b (109627061): histone-lysine N-methyltransferase 2D-like [K06629]
* cdk1 (109639858): cyclin-dependent kinase 1-like [K02087; EC 2.7.11.22, 2.7.11.23]
* ccnb1 (109640910): G2/mitotic-specific cyclin-B1 [K05868]
* ccnb2 (109647535): G2/mitotic-specific cyclin-B2-like [K21770]
* ccnp (109634457): G2/mitotic-specific cyclin-B2-like isoform X1 [K21770]
* ccnb3 (109640808): G2/mitotic-specific cyclin-B3 [K21771]
* cdc25b (109636485): M-phase inducer phosphatase 1-like [K05866; EC 3.1.3.48]
* 109632163: 14-3-3 protein zeta-like [K16197]
* ywhaq (109628012): 14-3-3 protein theta isoform X1 [K16197]
* ywhaba (109640946): 14-3-3 protein beta/alpha-1 [K16197]
* 109635138: 14-3-3 protein beta/alpha-1-like [K16197]
* 109638824: 14-3-3 protein eta-like [K16197]
* ywhae1 (109634553): 14-3-3 protein epsilon isoform X1 [K06630]
* 109635855: 14-3-3 protein epsilon-like [K06630]
* ywhag1 (109628728): 14-3-3 protein gamma-1 [K16198]
* ywhag2 (109630359): 14-3-3 protein gamma-B [K16198]
* plk1 (109646908): serine/threonine-protein kinase PLK1 [K06631; EC 2.7.11.21]
* wee1 (109624555): wee1-like protein kinase [K06632; EC 2.7.11.1]
* wee2 (109639888): wee1-like protein kinase 2 [K06632; EC 2.7.11.1]
* pkmyt1 (109642806): membrane-associated tyrosine- and threonine-specific cdc2-inhibitory kinase [K06633; EC 2.7.11.1]
* ccnh (109633795): cyclin-H [K06634]
* cdk7 (109638069): cyclin-dependent kinase 7 [K02202; EC 2.7.11.22, 2.7.11.23]
* anapc1 (109634767): anaphase-promoting complex subunit 1 isoform X1 [K03348]
* anapc2 (109646800): anaphase-promoting complex subunit 2 [K03349]
* cdc27 (109643343): cell division cycle protein 27 homolog [K03350]
* anapc4 (109625520): anaphase-promoting complex subunit 4 isoform X1 [K03351]
* anapc5 (109633883): anaphase-promoting complex subunit 5 [K03352]
* cdc16 (109637998): cell division cycle protein 16 homolog [K03353]
* anapc7 (109633748): anaphase-promoting complex subunit 7 [K03354]
* cdc23 (109628623): cell division cycle protein 23 homolog [K03355]
* anapc10 (109623637): anaphase-promoting complex subunit 10 [K03357]
* anapc11 (109627312): anaphase-promoting complex subunit 11 [K03358]
* cdc26 (109646158): anaphase-promoting complex subunit CDC26 [K03359]
* anapc13 (109624685): anaphase-promoting complex subunit 13 [K12456]
* anapc15 (109634552): anaphase-promoting complex subunit 15 [K25228]
* anapc16 (109627105): anaphase-promoting complex subunit 16 [K25229]
* cdc20 (109640100): cell division cycle protein 20 homolog [K03363]
* cdc20b (109637174): cell division cycle protein 20 homolog B isoform X1 [K03363]
* pttg1 (109626412): securin-like [K06635]
* espl1 (109628965): separin [K02365; EC 3.4.22.49]
* smc1a (109630824): structural maintenance of chromosomes protein 1A [K06636]
* smc1b (109624005): structural maintenance of chromosomes protein 1B-like isoform X1 [K06636]
* smc3 (109627587): structural maintenance of chromosomes protein 3 [K06669]
* 109632191: double-strand-break repair protein rad21 homolog [K06670]
* rad21b (109639139): double-strand-break repair protein rad21 homolog isoform X1 [K06670]
* rad21l1 (109642095): double-strand-break repair protein rad21 homolog isoform X1 [K06670]
* 109628708: cohesin subunit SA-2-like isoform X1 [K06671]
* stag1a (109636433): cohesin subunit SA-1 [K06671]
* 109626259: cohesin subunit SA-1-like [K06671]
* 109637927: cohesin subunit SA-2-like [K06671]
* stag2b (109646244): cohesin subunit SA-2-like [K06671]
* 109628644: transcriptional regulator ATRX-like isoform X1 [K10779]
* 109638410: transcriptional regulator ATRX-like [K10779]
* atrx (109644201): transcriptional regulator ATRX-like [K10779]
* ddx11 (109624354): ATP-dependent DNA helicase DDX11-like isoform X1 [K11273; EC 5.6.2.7]
* 109626329: nipped-B-like protein isoform X1 [K06672]
* nipbla (109638137): nipped-B-like protein isoform X1 [K06672]
* 109625781: MAU2 chromatid cohesion factor homolog [K11266]
* mau2 (109636982): MAU2 chromatid cohesion factor homolog [K11266]
* hdac8 (109643410): histone deacetylase 8 [K11405; EC 3.5.1.98]
* esco2 (109643234): N-acetyltransferase ESCO2 [K11268; EC 2.3.1.-]
* pds5b (109635725): sister chromatid cohesion protein PDS5 homolog B [K11267]
* pds5a (109637820): sister chromatid cohesion protein PDS5 homolog A isoform X1 [K11267]
* wapla (109634973): wings apart-like protein homolog [K25163]
* waplb (109643975): wings apart-like protein homolog [K25163]
* cdca5 (109639995): sororin [K17390]
* aurkb (109632179): aurora kinase B-like [K11479; EC 2.7.11.1]
* sgo1 (109631809): shugoshin 1 isoform X1 [K11580]
* 109643848: serine/threonine-protein phosphatase 2A catalytic subunit alpha isoform-like [K04382; EC 3.1.3.16]
* ppp2cab (109628717): serine/threonine-protein phosphatase 2A catalytic subunit alpha isoform [K04382; EC 3.1.3.16]
* ppp2r1bb (109630286): serine/threonine-protein phosphatase 2A 65 kDa regulatory subunit A beta isoform [K03456]
* ppp2r5d (109646534): serine/threonine-protein phosphatase 2A 56 kDa regulatory subunit delta isoform-like [K11584]
* ppp2r5ca (109628107): serine/threonine-protein phosphatase 2A 56 kDa regulatory subunit gamma isoform isoform X1 [K11584]
* ppp2r5cb (109632499): serine/threonine-protein phosphatase 2A 56 kDa regulatory subunit gamma isoform-like isoform X1 [K11584]
* ppp2r5eb (109643033): serine/threonine-protein phosphatase 2A 56 kDa regulatory subunit epsilon isoform isoform X1 [K11584]
* ppp2r5a (109636067): serine/threonine-protein phosphatase 2A 56 kDa regulatory subunit alpha isoform [K11584]
* ppp2r5b (109634925): serine/threonine-protein phosphatase 2A 56 kDa regulatory subunit beta isoform [K11584]
* ndc80 (109638034): kinetochore protein NDC80 homolog [K11547]
* knl1 (109635971): protein CASC5 [K11542]
* ttk (109632253): dual specificity protein kinase TTK isoform X1 [K08866; EC 2.7.12.1]
* mad1l1 (109639600): mitotic spindle assembly checkpoint protein MAD1 [K06679]
* mad2l1 (109637710): mitotic spindle assembly checkpoint protein MAD2A [K02537]
* mad2l2 (109630511): mitotic spindle assembly checkpoint protein MAD2B [K13728]
* bub1bb (109628147): mitotic checkpoint serine/threonine-protein kinase BUB1 beta [K06637; EC 2.7.11.1]
* bub3 (109626583): mitotic checkpoint protein BUB3 isoform X1 [K02180]
* bub1 (109646401): mitotic checkpoint serine/threonine-protein kinase BUB1 isoform X1 [K02178; EC 2.7.11.1]
* trip13 (109633499): pachytene checkpoint protein 2 homolog [K22399]
* mad2l1bp (109629664): MAD2L1-binding protein [K26093]
* fzr1b (109645638): fizzy-related protein homolog [K03364]
* 109638664: fizzy-related protein homolog [K03364]
* fzr1a (109625276): fizzy-related protein homolog isoform X1 [K03364]
* fbxo5 (109629454): F-box only protein 5 [K10292]
* 109643886: LOW QUALITY PROTEIN: dual specificity protein phosphatase CDC14AB-like [K06639; EC 3.1.3.16, 3.1.3.48]
* cdc14b (109637114): dual specificity protein phosphatase CDC14A-like isoform X1 [K06639; EC 3.1.3.16, 3.1.3.48]
* cdc14ab (109646188): dual specificity protein phosphatase CDC14AB [K06639; EC 3.1.3.16, 3.1.3.48]
* crebbpa (109627429): CREB-binding protein-like isoform X1 [K04498; EC 2.3.1.48]
* ep300b (109643520): histone acetyltransferase p300-like [K04498; EC 2.3.1.48]
* ep300a (109626906): histone acetyltransferase p300-like isoform X1 [K04498; EC 2.3.1.48]
* crebbpb (109638720): CREB-binding protein-like isoform X1 [K04498; EC 2.3.1.48]
* prkdc (109629764): DNA-dependent protein kinase catalytic subunit [K06642; EC 2.7.11.1]
* atr (109640857): serine/threonine-protein kinase ATR [K06640; EC 2.7.11.1]
* atm (109634588): serine-protein kinase ATM [K04728; EC 2.7.11.1]
* mdm2 (109643735): E3 ubiquitin-protein ligase Mdm2 isoform X1 [K06643; EC 2.3.2.27]
* tp53 (109634900): cellular tumor antigen p53-like isoform X1 [K04451]
* gadd45b (109644407): growth arrest and DNA damage-inducible protein GADD45 beta [K04402]
* gadd45aa (109637499): growth arrest and DNA damage-inducible protein GADD45 alpha-like [K04402]
* 109636370: growth arrest and DNA damage-inducible protein GADD45 beta-like isoform X1 [K04402]
* gadd45ga (109639301): growth arrest and DNA damage-inducible protein GADD45 gamma [K04402]
* gadd45ab (109625451): growth arrest and DNA damage-inducible protein GADD45 alpha-like [K04402]
* 109643194: growth arrest and DNA damage-inducible protein GADD45 gamma-like [K04402]
* pcna (109637157): proliferating cell nuclear antigen [K04802]
* chek1 (109628292): serine/threonine-protein kinase Chk1 [K02216; EC 2.7.11.1]
* chek2 (109645723): serine/threonine-protein kinase Chk2-like [K06641; EC 2.7.11.1]

Name of this pathway: Cell cycle - Paralichthys olivaceus (Japanese flounder)
KEGG pathway pov04110
Class: Cellular Processes > Cell growth and death

Mitotic cell cycle progression is accomplished through a reproducible sequence of events, DNA replication (S phase) and mitosis (M phase) separated temporally by gaps known as G1 and G2 phases. Cyclin-dependent kinases (CDKs) are key regulatory enzymes, each consisting of a catalytic CDK subunit and an activating cyclin subunit. CDKs regulate the cell's progression through the phases of the cell cycle by modulating the activity of key substrates. Downstream targets of CDKs include transcription factor E2F and its regulator Rb. Precise activation and inactivation of CDKs at specific points in the cell cycle are required for orderly cell division. Cyclin-CDK inhibitors (CKIs), such as p16Ink4a, p15Ink4b, p27Kip1, and p21Cip1, are involved in the negative regulation of CDK activities, thus providing a pathway through which the cell cycle is negatively regulated. Eukaryotic cells respond to DNA damage by activating signaling pathways that promote cell cycle arrest and DNA repair. In response to DNA damage, the checkpoint kinase ATM phosphorylates and activates Chk2, which in turn directly phosphorylates and activates p53 tumor suppressor protein. p53 and its transcriptional targets play an important role in both G1 and G2 checkpoints. ATR-Chk1-mediated protein degradation of Cdc25A protein phosphatase is also a mechanism conferring intra-S-phase checkpoint activation.

Related pathways:
* DNA replication; MAPK signaling pathway; Ubiquitin mediated proteolysis; Apoptosis
